# Araip.U7I8R targets

Organism: Arachis ipaensis
Source: PlantRegMap
Method: promoter scan with the factor's binding motif, no further support

Genes with the motif in their promoter (431):
Araip.4T9ZS, Araip.MFD08, Araip.21FYY, Araip.3UW0X, Araip.74UPQ, Araip.SM9HN, Araip.NH0MF, Araip.31SSR, Araip.KF1UM, Araip.3Q6B2, Araip.1Q0K1, Araip.20KB9, Araip.I3Y6R, Araip.M1C18, Araip.P7AP6, Araip.ZW937, Araip.P4XV6, Araip.V8DA0, Araip.TW3LV, Araip.0Q7KJ, Araip.BJ0L7, Araip.ZZ51H, Araip.WT6N0, Araip.5S543, Araip.KK2FA,
Araip.49UPF, Araip.5P5EL, Araip.PJ5UL, Araip.U5DRI, Araip.4LB6F, Araip.T69DJ, Araip.P6QXX, Araip.AH9LJ, Araip.684NP, Araip.MZ8WE, Araip.J8V1R, Araip.USS5D, Araip.A1KWI, Araip.E4L3Y, Araip.HYB44, Araip.1QW3D, Araip.8GS1G, Araip.M1BGP, Araip.6W578, Araip.A1JKF, Araip.084F0, Araip.4XN1X, Araip.16Y1B, Araip.F9VAJ, Araip.VJ265,
Araip.Z2HWS, Araip.N29PU, Araip.6F677, Araip.7A2YJ, Araip.PJ5V2, Araip.U3DNP, Araip.LYC47, Araip.4AW6Y, Araip.L8U0E, Araip.4M5PN, Araip.QL5JL, Araip.1XA06, Araip.8Z691, Araip.L5SS4, Araip.K4HRJ, Araip.HCZ4N, Araip.VE119, Araip.VK8Q1, Araip.68E16, Araip.Q1JY0, Araip.TB7JS, Araip.53ZF4, Araip.8K7GD, Araip.0Q45N, Araip.Y71X3,
Araip.F4XW3, Araip.KJN39, Araip.P0TFE, Araip.171V2, Araip.J0VZ0, Araip.E1GNI, Araip.8CP42, Araip.25NFE, Araip.22C2T, Araip.EK5ZG, Araip.31NKT, Araip.ZGD89, Araip.H69NS, Araip.64KN2, Araip.RYM7Z, Araip.X5M9K, Araip.MR3NT, Araip.X33WA, Araip.JC0HP, Araip.CJH9T, Araip.7N6M4, Araip.LN4NS, Araip.TB7YD, Araip.LY4YJ, Araip.RH9HK,
Araip.47YQM, Araip.F92YW, Araip.MBK7R, Araip.GY7YM, Araip.F83ZB, Araip.92DBM, Araip.J7VEI, Araip.053Y0, Araip.W4PFA, Araip.4K5WD, Araip.ID2FX, Araip.F6CCL, Araip.6453M, Araip.Q7EYZ, Araip.W0CBZ, Araip.QJ6DW, Araip.79HSV, Araip.W59LW, Araip.K80PC, Araip.ASA8F, Araip.LVP0T, Araip.PW566, Araip.SD5PB, Araip.E9N7G, Araip.2Z6B5,
Araip.1D62I, Araip.KAK5N, Araip.KC908, Araip.BYF4T, Araip.SM7N6, Araip.RZ75Q, Araip.0EQ2M, Araip.L2NQZ, Araip.U20S9, Araip.L1QAC, Araip.LC32Z, Araip.TZV58, Araip.HUA7A, Araip.7I42N, Araip.Z4N27, Araip.WB7ML, Araip.G2DFW, Araip.QT4UB, Araip.U8L9S, Araip.PG4ID, Araip.W9PGB, Araip.P6FJT, Araip.C2F0C, Araip.S8ZYE, Araip.NW7GZ,
Araip.7VA2Q, Araip.ZS1TK, Araip.HB5LK, Araip.Y25J6, Araip.33SF4, Araip.Q37BC, Araip.QX9IV, Araip.FL6S0, Araip.58W0H, Araip.NR6XA, Araip.9A1FN, Araip.YJ8PR, Araip.68F0J, Araip.U2HVB, Araip.KN7RF, Araip.WB4KA, Araip.C66EI, Araip.849ER, Araip.H7369, Araip.R8WCI, Araip.CJ7IG, Araip.E5HYY, Araip.R1VPM, Araip.2Y26M, Araip.9FT0W,
Araip.8E4MC, Araip.VZ1YZ, Araip.D7MXM, Araip.IS5C9, Araip.YKV9Q, Araip.CNH5B, Araip.10Z3T, Araip.FDR3N, Araip.3Y4ST, Araip.Y6RP6, Araip.U790X, Araip.6PB0H, Araip.QK026, Araip.37FC1, Araip.S5WSZ, Araip.B8VKR, Araip.ZDE30, Araip.H79QJ, Araip.KRG6B, Araip.9IZ0T, Araip.1R6SZ, Araip.LFA21, Araip.4PM3D, Araip.Q61IU, Araip.FZ9YP,
Araip.Z84HF, Araip.VDB1M, Araip.IY2B6, Araip.U9LFD, Araip.71P4S, Araip.V3CCU, Araip.ZTD1S, Araip.I9EB2, Araip.J9D4H, Araip.H16LL, Araip.30IMT, Araip.Z7XRR, Araip.F7QJH, Araip.L5LS9, Araip.Y7ARM, Araip.1Z559, Araip.CYQ45, Araip.YCV0F, Araip.R3PTQ, Araip.E0NCA, Araip.EL948, Araip.J6D06, Araip.US434, Araip.H5SJ3, Araip.9DK3L,
Araip.RL44H, Araip.H93F8, Araip.EV6KP, Araip.F2Z9G, Araip.P6LSC, Araip.89ZIQ, Araip.L18PL, Araip.4M6FA, Araip.8WT36, Araip.X0CNX, Araip.WRA68, Araip.CV8WE, Araip.8DK4U, Araip.G57K6, Araip.X4LX7, Araip.S4YY2, Araip.C24M3, Araip.DBI2P, Araip.YQ8CF, Araip.N5BF8, Araip.8X2JQ, Araip.I7MQ5, Araip.FUD07, Araip.8R3T0, Araip.39BPZ,
Araip.AF6YY, Araip.Y8SSF, Araip.ZF3TB, Araip.W72X4, Araip.1UU38, Araip.P3KIR, Araip.E19VN, Araip.49NDK, Araip.ZQ4EG, Araip.21KS2, Araip.VTG84, Araip.65JLD, Araip.IAV9N, Araip.Y4R4W, Araip.EMD23, Araip.P20NI, Araip.WT991, Araip.77UV5, Araip.NC8WJ, Araip.HX0ZU, Araip.3EG5Y, Araip.AKG7U, Araip.76SQX, Araip.D8NFL, Araip.VN23T,
Araip.70XBK, Araip.2R0NU, Araip.KIM23, Araip.8QR0J, Araip.PGB0K, Araip.54I3D, Araip.62N14, Araip.C25JN, Araip.A3YIC, Araip.A8ZT6, Araip.N1YB8, Araip.BC5UQ, Araip.FUG1X, Araip.IYN3P, Araip.XJM91, Araip.U3BVR, Araip.58V91, Araip.H2Q5S, Araip.KNC8H, Araip.P2HZT, Araip.MBN8Q, Araip.BL33W, Araip.RRB3U, Araip.KS22Y, Araip.GYU8U,
Araip.HXU7B, Araip.J8PXF, Araip.ZC6BA, Araip.Z9F92, Araip.86AI0, Araip.3D5V7, Araip.T6NVV, Araip.0JG73, Araip.23PL5, Araip.LA07L, Araip.E8C38, Araip.B7FGP, Araip.G4K6Y, Araip.3G7VP, Araip.BUM43, Araip.NR3WR, Araip.R8B13, Araip.Q80I5, Araip.M3VE3, Araip.KTA96, Araip.25DGX, Araip.TR7CC, Araip.YLJ2W, Araip.WCH75, Araip.9P5VU,
Araip.G4FYK, Araip.9XP6W, Araip.P9UG0, Araip.S7RPZ, Araip.M110L, Araip.P6F12, Araip.G7KNF, Araip.8LT3N, Araip.XQ139, Araip.M8LQV, Araip.RX7L4, Araip.C7IY0, Araip.UW8U0, Araip.K4AYE, Araip.X3F1A, Araip.3S40C, Araip.8GP7Y, Araip.P259V, Araip.RS4E7, Araip.YA7F6, Araip.D7K2H, Araip.7E0C4, Araip.4UB04, Araip.Y3AQR, Araip.TGY5S,
Araip.SP6LR, Araip.2CW53, Araip.1U748, Araip.1D913, Araip.XR7FV, Araip.387TH, Araip.GR4PI, Araip.L9C7G, Araip.Z8IWW, Araip.U8FVY, Araip.71NEU, Araip.PK9UC, Araip.VHL8X, Araip.I5MUZ, Araip.N24RQ, Araip.H2A5J, Araip.G6ITY, Araip.4E806, Araip.74PIQ, Araip.605EG, Araip.AE0WJ, Araip.N4DKX, Araip.C2QVF, Araip.81CQ3, Araip.N3W5S,
Araip.6QL42, Araip.YBY9J, Araip.JL15P, Araip.E3Z66, Araip.6GD3B, Araip.Q8IP9, Araip.30RSE, Araip.Z7RKA, Araip.UQL24, Araip.T2VSF, Araip.99NVB, Araip.AY1EZ, Araip.672NX, Araip.W7HLW, Araip.RAU96, Araip.D3L45, Araip.ZN7TD, Araip.68Y5F, Araip.UY6ZE, Araip.ZR190, Araip.4GV9R, Araip.HW8PR, Araip.0NG6C, Araip.S60H7, Araip.HJY1Y,
Araip.FXA4L, Araip.34BLL, Araip.CY9ZA, Araip.UE4FG, Araip.JP448, Araip.YZ1QY, Araip.3T09B, Araip.25V4H, Araip.NQM40, Araip.LH2J6, Araip.J80Z6, Araip.X7A0B, Araip.4L30M, Araip.UI5T6, Araip.36VF9, Araip.S8T2N, Araip.WK3TY, Araip.1XD1R, Araip.H5102, Araip.T16S7, Araip.B5GI2, Araip.7E330, Araip.K797H, Araip.WT4S8, Araip.P8YRX,
Araip.875KU, Araip.TA6ZH, Araip.F38BK, Araip.ZB615, Araip.423MS, Araip.0DK96
